DNA replication in Mycolicibacterium vaccae ATCC 25954

Class: Genetic information processing. Proteins placed by automatic annotation (unreviewed entries).

Member: ribonucleoside-diphosphate reductase (EC 1.17.4.1). Genes: MVAC_27409 (K0UBY5), nrdF (MVAC_27319, K0V1D6)
  a 2'-deoxyribonucleoside 5'-diphosphate + [thioredoxin]-disulfide + H2O = a ribonucleoside 5'-diphosphate + [thioredoxin]-dithiol [RHEA:23252]
